# Base excision repair - Halosimplex rubrum
KEGG pathway hrr03410
Organism: Halosimplex rubrum (Prokaryotes > Archaea > Methanobacteriota > Halosimplex)
The steps and any description are KEGG's general ones. This genome's genes are matched to them by orthology.
Class: Genetic Information Processing > Replication and repair

[Genes]
- HZS55_10075: 8-oxoguanine DNA glycosylase [K03660; EC 3.2.2.-, 4.2.99.18]
- HZS55_11610: endonuclease III [K10773; EC 3.2.2.-, 4.2.99.18]
- nth (HZS55_21755): endonuclease III [K10773; EC 3.2.2.-, 4.2.99.18]
- HZS55_19910: A/G-specific adenine glycosylase [K03575; EC 3.2.2.31]
- HZS55_04050: DNA polymerase sliding clamp [K04802]
- fen (HZS55_00780): flap endonuclease-1 [K04799; EC 3.1.-.-]
- HZS55_18585: ATP-dependent DNA ligase [K10747; EC 6.5.1.1, 6.5.1.6, 6.5.1.7]
- HZS55_17655: DNA-3-methyladenine glycosylase 2 family protein [K01247; EC 3.2.2.21]
- HZS55_02715: uracil-DNA glycosylase [K21929; EC 3.2.2.27]
- HZS55_13455: uracil-DNA glycosylase [K21929; EC 3.2.2.27]
- HZS55_07640: deoxyribonuclease IV [K01151; EC 3.1.21.2]
- HZS55_04120: DHH family phosphoesterase [K07462; EC 3.1.-.-]
- ligA (HZS55_21075): NAD-dependent DNA ligase LigA [K01972; EC 6.5.1.2]
